Target: Fyb2
Organism: Mus musculus (translated from human by orthology)
Evidence: text mining, prediction, high-throughput screens or automatic expansion of pathway diagrams; not curated as such by hand
Identifier: E9PZ08

Text-mined or predicted regulation:
Transcription factors without a cited paper, each regulates transcription of Fyb2: Cebpa, Ctcf, Egr1, Foxa1, Hnf4a, Mitf, Tfap2c [PAZAR, DoRothEA confidence D]; Esr1 [ENCODE-proximal, PAZAR, DoRothEA confidence D]